One subsystem of EMBL GEMs Salibacterium qingdaonense CGMCC 1 6134, a genome-scale metabolic model of Salibacterium qingdaonense CGMCC 1 6134: 8 reactions and 8 genes.
The model file names no subsystems; reactions are grouped by the subsystem or pathway that their identifiers have in BiGG, VMH, KEGG or MetaCyc, so a group may be only a fragment of its pathway.

reaction | equation | compartment | EC | gene rule | PMID
Acetate kinase | Acetate + ATP <=> Acetyl phosphate + ADP | cytosol | 2.7.2.15 | WP_090927493.1 | -
Phosphotransacetylase | Acetyl-CoA + Phosphate <=> Acetyl phosphate + CoA | cytosol | 2.3.1.8 | WP_090928505.1 | -
Acetyl-CoA synthetase | Acetate + ATP + CoA => Acetyl-CoA + AMP + Diphosphate | cytosol | 6.2.1.1 | WP_090927142.1 or (WP_090925382.1 and WP_090927142.1) | -
Aldose reductase (acetol) | Acetol + H+ + NADPH => (S)-Propane-1,2-diol + NADP+ | cytosol | - | - | -
D-lactate dehydrogenase | D-Lactate + NAD+ <=> H+ + NADH + Pyruvate | cytosol | 1.1.1.28 | - | -
Pyruvate synthase | CoA + 2 Flavodoxin semi oxidized + Pyruvate => Acetyl-CoA + CO2 + 2 Flavodoxin reduced + H+ | cytosol | - | - | -
Alcohol dehydrogenase  reverse rxn  acetaldehyde   ethanol | Acetaldehyde + H+ + NADH => Ethanol + NAD+ | cytosol | 1.1.1.71 | WP_090926175.1 or WP_090926268.1 or WP_090927590.1 | -
Alcohol dehydrogenase (ethanol) | Ethanol + NAD+ <=> Acetaldehyde + H+ + NADH | cytosol | 1.1.1.71 | WP_090926175.1 or WP_090926268.1 or WP_090927382.1 or WP_090927590.1 | -

Genes: WP_090927493.1, WP_090927142.1, WP_090925382.1, WP_090926175.1, WP_090926268.1, WP_090927590.1, WP_090927382.1, WP_090928505.1

Subsystem: Pyruvate metabolism